Organism: Mus musculus (translated from human by orthology)

Regulation collected from pathway and interaction resources:
1. Tfrc (Transferrin receptor protein 1) inhibits [this gene product] [CellPhoneDB, DIP, HINT, HPMR, HPRD, IntAct, KEGG, Lit-BM-17, SPIKE, Wang; PMID 14691533, 16271884, 20404192, 21788477, 9546397, 11027676, 12210842, 14980223, 16354665, 29302006, 29950717, 6268632, 6270680, 17145710]
2. Hfe (Hereditary hemochromatosis protein homolog) inhibits [this gene product] [InnateDB, Wang; PMID 19254567]
3. Signalling regulators without a cited paper, each activates [this gene product]: Arnt, Egf, Hif1a [Wang]
4. Signalling regulators without a cited paper, each acts on [this gene product]: Atm [SPIKE]
5. Signalling regulators without a cited paper, each inhibits [this gene product]: Serpina1a, Serpina1b, Serpina1c, Serpina1d, Serpina1e [Wang]
6. Hif1a (Hypoxia-inducible factor 1-alpha) induces transcription of [this gene product] [DoRothEA-A, ExTRI, GEREDB, HTRIdb, KEGG, NTNU.Curated, PAZAR, RegNetwork, TFe, TRED, DoRothEA confidence A; PMID 12393745, 19828020, 9242677]
7. Creb1 (Cyclic AMP-responsive element-binding protein 1) induces transcription of [this gene product] [ExTRI, NTNU.Curated, RegNetwork, TRED, DoRothEA confidence D; PMID 11466227, 8592521]
8. Fos (Protein c-Fos) induces transcription of [this gene product] [ExTRI, GEREDB, NTNU.Curated; PMID 10319327, 8835393]
9. Hnf4a (Hepatocyte nuclear factor 4-alpha) induces transcription of [this gene product] [ENCODE-proximal, ExTRI, GEREDB, NTNU.Curated, PAZAR, DoRothEA confidence D; PMID 8550563, 9053305]
10. Nfkb1 (Nuclear factor NF-kappa-B p105 subunit) induces transcription of [this gene product] [KEGG, TRRUST, DoRothEA confidence D; PMID 12744731, 22119392]
11. Rela (Transcription factor p65) induces transcription of [this gene product] [TRRUST, DoRothEA confidence D; PMID 12744731, 22119392]
12. Arnt (Aryl hydrocarbon receptor nuclear translocator) regulates transcription of [this gene product] [PAZAR; PMID 9242677]
13. Cebpa (CCAAT/enhancer-binding protein alpha) induces transcription of [this gene product] [ARACNe-GTEx, ExTRI, NTNU.Curated, PAZAR, RegNetwork, TRED, DoRothEA confidence A; PMID 12939601]
14. Cebpd (CCAAT/enhancer-binding protein delta) induces transcription of [this gene product] [ExTRI, GEREDB, ReMap, RegNetwork, TRED, DoRothEA confidence B; PMID 8226864]
15. Ddit3 (DDIT3 upstream open reading frame protein) induces transcription of [this gene product] [ExTRI, GEREDB, TRRUST, DoRothEA confidence D; PMID 12939601]
16. Ddit3 (DNA damage-inducible transcript 3 protein) induces transcription of [this gene product] [ExTRI, GEREDB, TRRUST, DoRothEA confidence D; PMID 12939601]
17. Egr1 (Early growth response protein 1) induces transcription of [this gene product] [GOA; PMID 20018936]
18. Esr1 (Estrogen receptor) induces transcription of [this gene product] [HTRI, HTRIdb, DoRothEA confidence D; PMID 12459033]
19. Foxm1 induces transcription of [this gene product] [ExTRI, NTNU.Curated; PMID 10919260]
20. Id1 (DNA-binding protein inhibitor ID-1) represses transcription of [this gene product] [ExTRI, NTNU.Curated; PMID 11316735]
21. Id2 (DNA-binding protein inhibitor ID-2) induces transcription of [this gene product] [ExTRI, NTNU.Curated; PMID 11316735]
22. Sp1 induces transcription of [this gene product] [TRRUST, DoRothEA confidence D; PMID 8548503]
23. Tfcp2 (Alpha-globin transcription factor CP2) induces transcription of [this gene product] [DoRothEA-A, ExTRI, HTRI, HTRIdb, NTNU.Curated, SIGNOR, TRRUST, DoRothEA confidence A; PMID 20796026]
24. Yy1 (Transcriptional repressor protein YY1) induces transcription of [this gene product] [TRRUST, DoRothEA confidence D; PMID 8548503]
25. Transcription factors without a cited paper, each regulates transcription of [this gene product]: Nr2f2 [TFe, DoRothEA confidence A]
26. Binding partners, no direction known: Gast [IntAct, Lit-BM-17, SPIKE; PMID 19664057]; Igfbp6 [HPRD, SPIKE; PMID 11297622, 16713569]; Jun [KEGG]; Lgals3 [HINT, InnateDB; PMID 18263896, 33961781]; Sh3bp2 [HPRD, SPIKE; PMID 16169070]; Tubb3 [HPRD, SPIKE; PMID 16169070, 17145710]

Target: Tf
Identifier: Q921I1
Protein name: Serotransferrin